Organism: Eucalyptus grandis
Source: MapMan bin assignment (PLAZA 5.0)

Genes assigned to this bin (1):
- LOC104444828 (uncharacterized LOC104444828)

MapMan bin: Lipid metabolism > lipid degradation > sphingolipid degradation > ceramidase activities > alkaline ceramidase (TOD1)
Identifier: 5.7.5.2.3
Parent bin: Lipid metabolism > lipid degradation > sphingolipid degradation > ceramidase activities
